Transport, Inner Membrane in Gluconacetobacter diazotrophicus PA1 5
Subsystem of EMBL GEMs Gluconacetobacter diazotrophicus PA1 5, a genome-scale metabolic model of Gluconacetobacter diazotrophicus PA1 5. It holds 122 reactions and 51 genes.
The model file names no subsystems; reactions are grouped by the subsystem or pathway that their identifiers have in BiGG, VMH, KEGG or MetaCyc, so a group may be only a fragment of its pathway.

1. 1,2 diacylglycerol transport via flipping (periplasm to cytoplasm, n-C12:0) (12DGR120tipp)
   1,2-Diacyl-sn-glycerol (didodecanoyl, n-C12:0) [periplasm] → 1,2-Diacyl-sn-glycerol (didodecanoyl, n-C12:0) [cytosol]

2. 1,2 diacylglycerol transport via flipping (periplasm to cytoplasm, n-C14:0) (12DGR140tipp)
   1,2-Diacyl-sn-glycerol (ditetradecanoyl, n-C14:0) [periplasm] → 1,2-Diacyl-sn-glycerol (ditetradecanoyl, n-C14:0) [cytosol]

3. 1,2 diacylglycerol transport via flipping (periplasm to cytoplasm, n-C14:1) (12DGR141tipp)
   1,2-Diacyl-sn-glycerol (ditetradec-7-enoyl, n-C14:1) [periplasm] → 1,2-Diacyl-sn-glycerol (ditetradec-7-enoyl, n-C14:1) [cytosol]

4. 1,2 diacylglycerol transport via flipping (periplasm to cytoplasm, n-C16:1) (12DGR161tipp)
   1,2-Diacyl-sn-glycerol (dihexadec-9-enoyl, n-C16:1) [periplasm] → 1,2-Diacyl-sn-glycerol (dihexadec-9-enoyl, n-C16:1) [cytosol]

5. 1,2 diacylglycerol transport via flipping (periplasm to cytoplasm, n-C18:1) (12DGR181tipp)
   1,2-Diacyl-sn-glycerol (dioctadec-11-enoyl, n-C18:1) [periplasm] → 1,2-Diacyl-sn-glycerol (dioctadec-11-enoyl, n-C18:1) [cytosol]

6. 2-Acyl-sn-glycero-3-phosphoethanolamine (n-C12:0) transporter via facilitated diffusion (periplasm) (2AGPE120tipp)
   2-Acyl-sn-glycero-3-phosphoethanolamine (n-C12:0) [periplasm] → 2-Acyl-sn-glycero-3-phosphoethanolamine (n-C12:0) [cytosol]

7. 2-Acyl-sn-glycero-3-phosphoethanolamine (n-C14:0) transporter via facilitated diffusion (periplasm) (2AGPE140tipp)
   2-Acyl-sn-glycero-3-phosphoethanolamine (n-C14:0) [periplasm] → 2-Acyl-sn-glycero-3-phosphoethanolamine (n-C14:0) [cytosol]

8. 2-Acyl-sn-glycero-3-phosphoethanolamine (n-C18:1) transporter via facilitated diffusion (periplasm) (2AGPE181tipp)
   2-Acyl-sn-glycero-3-phosphoethanolamine (n-C18:1) [periplasm] → 2-Acyl-sn-glycero-3-phosphoethanolamine (n-C18:1) [cytosol]

9. 2DHGLCNkt tpp (2DHGLCNkt_tpp)
   H+ [periplasm] + 2-Dehydro-D-gluconate [periplasm] → H+ [cytosol] + 2-Dehydro-D-gluconate [cytosol]

10. D Glycerate 2 phosphate phosphate antiporter periplasm (2PGt6pp)
   Phosphate [cytosol] + D-Glycerate 2-phosphate [periplasm] → D-Glycerate 2-phosphate [cytosol] + Phosphate [periplasm]

11. 3 Phospho D glycerate phosphate antiporter periplasm (3PGt6pp)
   Phosphate [cytosol] + 3-Phospho-D-glycerate [periplasm] → 3-Phospho-D-glycerate [cytosol] + Phosphate [periplasm]

12. 4 hydroxyphenylacetate transport in via proton symport periplasm (4HOXPACt2pp)
   H+ [periplasm] + 4-Hydroxyphenylacetate [periplasm] → H+ [cytosol] + 4-Hydroxyphenylacetate [cytosol]
   Genes: GDIA_RS06890 or hutC or WP_012554287.1

13. 4-hydroxy-L-threonine transport (4HTHRtrpp)
   H+ [periplasm] + 4-Hydroxy-L-threonine [periplasm] ⇌ 4-Hydroxy-L-threonine [cytosol] + H+ [cytosol]

14. Cisaconitate transport periplasm (ACONCtupp)
   Cis-Aconitate [periplasm] → Cis-Aconitate [cytosol]

15. Acetate reversible transport via proton symport (periplasm) (ACt2rpp)
   Acetate [periplasm] + H+ [periplasm] ⇌ Acetate [cytosol] + H+ [cytosol]
   Genes: GDIA_RS13640

16. Arsenite efflux via ATP hydrolysis (periplasm) (ASO3t8pp), EC 3.6.3.16
   Arsenite [cytosol] + ATP [cytosol] + H2O [cytosol] → ADP [cytosol] + H+ [cytosol] + Phosphate [cytosol] + Arsenite [periplasm]
   Genes: GDIA_RS12770

17. Arsenate reversible transport via symport (periplasm) (ASO4rt2rpp)
   H+ [periplasm] + Arsenate [periplasm] ⇌ Arsenate [cytosol] + H+ [cytosol]

18. Aspartate transport via proton symport (2 H) (periplasm) (ASPt2_2pp)
   L-Aspartate [periplasm] + 2 H+ [periplasm] → L-Aspartate [cytosol] + 2 H+ [cytosol]
   Genes: GDIA_RS13640

19. Benzoate transport in via proton symport (periplasm) (BZt1pp)
   H+ [periplasm] + Benzoate [periplasm] → H+ [cytosol] + Benzoate [cytosol]
   Genes: GDIA_RS13640 or GDIA_RS16310

20. Calcium transport via ABC system (periplasm) (CA2abcpp), EC 3.6.3.8
   ATP [cytosol] + H2O [cytosol] + Calcium [periplasm] → ADP [cytosol] + Calcium [cytosol] + H+ [cytosol] + Phosphate [cytosol]

21. CITt kt (CITt_kt)
   Citrate [periplasm] + H+ [periplasm] → Citrate [cytosol] + H+ [cytosol]
   Genes: WP_012554291.1

22. CO2 transporter via diffusion (periplasm) (CO2tpp)
   CO2 [periplasm] ⇌ CO2 [cytosol]
   Genes: none (spontaneous)

23. L-carnitine outward transport (H+ antiport) (CRNt2rpp)
   L-Carnitine [periplasm] + H+ [periplasm] ⇌ L-Carnitine [cytosol] + H+ [cytosol]
   Genes: GDIA_RS03775 or WP_012554291.1

24. Chromate transport via ABC system (periplasm) (CRO4abcpp)
   ATP [cytosol] + H2O [cytosol] + Chromate [periplasm] → ADP [cytosol] + H+ [cytosol] + Phosphate [cytosol] + Chromate [cytosol]
   Genes: GDIA_RS07240 and GDIA_RS07225 and GDIA_RS07230 and cysT

25. Crotonobetaine transport via ABC system (periplasm) (CTBTabcpp)
   ATP [cytosol] + H2O [cytosol] + Crotonobetaine [periplasm] → ADP [cytosol] + Crotonobetaine [cytosol] + H+ [cytosol] + Phosphate [cytosol]

26. Cronobetaine outward transport (H+ antiport) (CTBTt2rpp)
   Crotonobetaine [periplasm] + H+ [periplasm] ⇌ Crotonobetaine [cytosol] + H+ [cytosol]
   Genes: GDIA_RS03775 or WP_012554291.1

27. L-cysteine export via ABC system (cytoplasm to periplasm) (CYSabc2pp), EC 3.6.3.21
   ATP [cytosol] + L-Cysteine [cytosol] + H2O [cytosol] → ADP [cytosol] + H+ [cytosol] + Phosphate [cytosol] + L-Cysteine [periplasm]
   Genes: (WP_012553299.1 and cydC) or (cydD and cydC)

28. D-alanine transport in via proton symport (periplasm) (DALAt2pp)
   D-Alanine [periplasm] + H+ [periplasm] → D-Alanine [cytosol] + H+ [cytosol]

29. Deoxy D ribose transport via proton symport periplasm (DRIBtpp)
   H+ [periplasm] + Deoxyribose [periplasm] ⇌ H+ [cytosol] + Deoxyribose [cytosol]

30. 1-deoxy-d-xyluose transport (DXYLUDtpp)
   H+ [periplasm] + 1-deoxy-D-xylulose [periplasm] → 1-deoxy-D-xylulose [cytosol] + H+ [cytosol]

31. Ethanol reversible transport via diffusion (periplasm) (ETOHtrpp)
   Ethanol [periplasm] ⇌ Ethanol [cytosol]
   Genes: none (spontaneous)

32. Fatty-acid--CoA ligase (isobutanoate transport via vectoral Co-A coupling) (FACOAL40It2pp)
   ATP [cytosol] + CoA [cytosol] + H+ [periplasm] + Isobutyrate [periplasm] → AMP [cytosol] + H+ [cytosol] + Diphosphate [cytosol] + Isobutyryl-CoA [cytosol]

33. Iron (II) transport via ABC system (GTP) (periplasm) (FE2Gabcpp)
   GTP [cytosol] + H2O [cytosol] + Fe2+ [periplasm] → Fe2+ [cytosol] + GDP [cytosol] + H+ [cytosol] + Phosphate [cytosol]
   Genes: hflX

34. Iron (III) transport via ABC system (GTP) (periplasm) (FE3Gabcpp)
   GTP [cytosol] + H2O [cytosol] + Fe3+ [periplasm] → Fe3+ [cytosol] + GDP [cytosol] + H+ [cytosol] + Phosphate [cytosol]
   Genes: hflX

35. Formamide transport (FOAMtrpp)
   Formamide [cytosol] ⇌ Formamide [periplasm]

36. Fumarate transport via proton symport (2 H) (periplasm) (FUMt2_2pp)
   Fumarate [periplasm] + 2 H+ [periplasm] → Fumarate [cytosol] + 2 H+ [cytosol]
   Genes: GDIA_RS13640

37. Sn-glycerol-3-phosphoethanolamine transport via ABC system (periplasm) (G3PEabcpp)
   ATP [cytosol] + H2O [cytosol] + Sn-Glycero-3-phosphoethanolamine [periplasm] → ADP [cytosol] + Sn-Glycero-3-phosphoethanolamine [cytosol] + H+ [cytosol] + Phosphate [cytosol]

38. D-galactose transport in via proton symport (periplasm) (GALt2pp)
   D-Galactose [periplasm] + H+ [periplasm] → D-Galactose [cytosol] + H+ [cytosol]
   Genes: GDIA_RS01975

39. D-galacturonate transport via proton symport, reversible (periplasm) (GALURt2rpp)
   D-Galacturonate [periplasm] + H+ [periplasm] ⇌ D-Galacturonate [cytosol] + H+ [cytosol]
   Genes: GDIA_RS11190 or WP_012554018.1

40. D-gluconate transport via proton symport, reversible (periplasm) (GLCNt2rpp)
   D-Gluconate [periplasm] + H+ [periplasm] ⇌ D-Gluconate [cytosol] + H+ [cytosol]
   Genes: GDIA_RS15570

41. D-glucose transport in via proton symport (periplasm) (GLCt2pp)
   D-Glucose [periplasm] + H+ [periplasm] → D-Glucose [cytosol] + H+ [cytosol]
   Genes: GDIA_RS01975 or GDIA_RS10325

42. D-glucuronate transport via proton symport, reversible (periplasm) (GLCURt2rpp)
   D-Glucuronate [periplasm] + H+ [periplasm] ⇌ D-Glucuronate [cytosol] + H+ [cytosol]
   Genes: GDIA_RS11190 or WP_012554018.1

43. Glyceraldehyde facilitated diffusion (periplasm) (GLYALDtpp)
   D-Glyceraldehyde [periplasm] ⇌ D-Glyceraldehyde [cytosol]
   Genes: GDIA_RS11765

44. Glycerol-3-phosphate : phosphate antiporter (periplasm) (GLYC3Pt6pp)
   Phosphate [cytosol] + Glycerol 3-phosphate [periplasm] → Glycerol 3-phosphate [cytosol] + Phosphate [periplasm]

45. Glycerol transport via channel (periplasm) (GLYCtpp)
   Glycerol [cytosol] ⇌ Glycerol [periplasm]
   Genes: GDIA_RS11765 (can also be spontaneous)

46. L-gulonate transport (GULNLtpp)
   H+ [periplasm] + L-gulonate [periplasm] ⇌ H+ [cytosol] + L-gulonate [cytosol]

47. H2O transport via diffusion (periplasm) (H2Otpp)
   H2O [periplasm] ⇌ H2O [cytosol]
   Genes: none (spontaneous)

48. Hydrogen transport diffusion (periplasm) (H2tpp)
   H2 [periplasm] ⇌ H2 [cytosol]
   Genes: none (spontaneous)

49. L-histidine transport via ABC system (periplasm) (HISabcpp), EC 3.6.3.21
   ATP [cytosol] + H2O [cytosol] + L-Histidine [periplasm] → ADP [cytosol] + H+ [cytosol] + L-Histidine [cytosol] + Phosphate [cytosol]
   Genes: GDIA_RS10385 and GDIA_RS10390

50. L-histidine reversible transport via proton symport (periplasm) (HISt2rpp)
   H+ [periplasm] + L-Histidine [periplasm] ⇌ H+ [cytosol] + L-Histidine [cytosol]
   Genes: WP_012228565.1

51. ICITt kt (ICITt_kt)
   H+ [periplasm] + Isocitrate [periplasm] ⇌ H+ [cytosol] + Isocitrate [cytosol]
   Genes: WP_012554291.1

52. KDO(2)-lipid IV A transport via ABC system (periplasm) (K2L4Aabcpp)
   ATP [cytosol] + H2O [cytosol] + KDO(2)-lipid IV(A) [cytosol] → ADP [cytosol] + H+ [cytosol] + Phosphate [cytosol] + KDO(2)-lipid IV(A) [periplasm]
   Genes: GDIA_RS15125

53. D-Malate transport via proton symport (2 H) (periplasm) (MALDt2_2pp)
   2 H+ [periplasm] + D-Malate [periplasm] → 2 H+ [cytosol] + D-Malate [cytosol]
   Genes: GDIA_RS13640

54. Malate transport via proton symport (2 H) (periplasm) (MALt2_2pp)
   2 H+ [periplasm] + L-Malate [periplasm] → 2 H+ [cytosol] + L-Malate [cytosol]
   Genes: GDIA_RS13640

55. Methanol reversible transport via diffusion (periplasm) (MEOHtrpp)
   Methanol [periplasm] ⇌ Methanol [cytosol]
   Genes: none (spontaneous)

56. Oxaloacetate transport via proton symport 2 H  periplasm (OAAt2_2pp)
   2 H+ [periplasm] + Oxaloacetate [periplasm] → 2 H+ [cytosol] + Oxaloacetate [cytosol]
   Genes: GDIA_RS10950 or GDIA_RS13640

57. Orotate transport via proton symport (2 H) (periplasm) (OROTt2_2pp)
   2 H+ [periplasm] + Orotate [periplasm] → 2 H+ [cytosol] + Orotate [cytosol]
   Genes: GDIA_RS13640

58. Oxalate:Formate antiporter (periplasm) (OXFOt4pp)
   Formate [cytosol] + Oxalate [periplasm] ⇌ Oxalate [cytosol] + Formate [periplasm]

59. Phosphatidate transport via ABC system (n-C12:0, periplasm) (PA120abcpp)
   ATP [cytosol] + H2O [cytosol] + 1,2-didodecanoyl-sn-glycerol 3-phosphate [cytosol] → ADP [cytosol] + H+ [cytosol] + Phosphate [cytosol] + 1,2-didodecanoyl-sn-glycerol 3-phosphate [periplasm]
   Genes: GDIA_RS15125

60. Phosphatidate transport via ABC system (n-C14:0, periplasm) (PA140abcpp)
   ATP [cytosol] + H2O [cytosol] + 1,2-ditetradecanoyl-sn-glycerol 3-phosphate [cytosol] → ADP [cytosol] + H+ [cytosol] + Phosphate [cytosol] + 1,2-ditetradecanoyl-sn-glycerol 3-phosphate [periplasm]
   Genes: GDIA_RS15125

61. Phosphatidate transport via ABC system (n-C14:1, periplasm) (PA141abcpp)
   ATP [cytosol] + H2O [cytosol] + 1,2-ditetradec-7-enoyl-sn-glycerol 3-phosphate [cytosol] → ADP [cytosol] + H+ [cytosol] + Phosphate [cytosol] + 1,2-ditetradec-7-enoyl-sn-glycerol 3-phosphate [periplasm]
   Genes: GDIA_RS15125

62. Phosphatidate transport via ABC system (n-C16:0, periplasm) (PA160abcpp)
   ATP [cytosol] + H2O [cytosol] + 1,2-dihexadecanoyl-sn-glycerol 3-phosphate [cytosol] → ADP [cytosol] + H+ [cytosol] + Phosphate [cytosol] + 1,2-dihexadecanoyl-sn-glycerol 3-phosphate [periplasm]
   Genes: GDIA_RS15125

63. Phosphatidate transport via ABC system (n-C16:1, periplasm) (PA161abcpp)
   ATP [cytosol] + H2O [cytosol] + 1,2-dihexadec-9-enoyl-sn-glycerol 3-phosphate [cytosol] → ADP [cytosol] + H+ [cytosol] + Phosphate [cytosol] + 1,2-dihexadec-9-enoyl-sn-glycerol 3-phosphate [periplasm]
   Genes: GDIA_RS15125

64. Phosphatidate transport via ABC system (n-C18:0, periplasm) (PA180abcpp)
   ATP [cytosol] + H2O [cytosol] + 1,2-dioctadecanoyl-sn-glycerol 3-phosphate [cytosol] → ADP [cytosol] + H+ [cytosol] + Phosphate [cytosol] + 1,2-dioctadecanoyl-sn-glycerol 3-phosphate [periplasm]
   Genes: GDIA_RS15125

65. Phosphatidate transport via ABC system (n-C18:1, periplasm) (PA181abcpp)
   ATP [cytosol] + H2O [cytosol] + 1,2-dioctadec-11-enoyl-sn-glycerol 3-phosphate [cytosol] → ADP [cytosol] + H+ [cytosol] + Phosphate [cytosol] + 1,2-dioctadec-11-enoyl-sn-glycerol 3-phosphate [periplasm]
   Genes: GDIA_RS15125

66. Phenylacetic acid transport via sodium symport MSF (PACt3)
   Sodium [periplasm] + Phenylacetic acid [periplasm] ⇌ Sodium [cytosol] + Phenylacetic acid [cytosol]

67. Phosphatidylethanolamine transport via ABC system (n-C12:0, periplasm) (PE120abcpp)
   ATP [cytosol] + H2O [cytosol] + Phosphatidylethanolamine (didodecanoyl, n-C12:0) [cytosol] → ADP [cytosol] + H+ [cytosol] + Phosphate [cytosol] + Phosphatidylethanolamine (didodecanoyl, n-C12:0) [periplasm]
   Genes: GDIA_RS16570 or GDIA_RS15125

68. Phosphatidylethanolamine transport via ABC system (n-C14:0, periplasm) (PE140abcpp)
   ATP [cytosol] + H2O [cytosol] + Phosphatidylethanolamine (ditetradecanoyl, n-C14:0) [cytosol] → ADP [cytosol] + H+ [cytosol] + Phosphate [cytosol] + Phosphatidylethanolamine (ditetradecanoyl, n-C14:0) [periplasm]
   Genes: GDIA_RS15125

69. Phosphatidylethanolamine transport via ABC system (n-C16:0, periplasm) (PE160abcpp)
   ATP [cytosol] + H2O [cytosol] + Phosphatidylethanolamine (dihexadecanoyl, n-C16:0) [cytosol] → ADP [cytosol] + H+ [cytosol] + Phosphate [cytosol] + Phosphatidylethanolamine (dihexadecanoyl, n-C16:0) [periplasm]
   Genes: GDIA_RS16570 or GDIA_RS15125

70. Phosphatidylethanolamine transport via ABC system (n-C18:0, periplasm) (PE180abcpp)
   ATP [cytosol] + H2O [cytosol] + Phosphatidylethanolamine (dioctadecanoyl, n-C18:0) [cytosol] → ADP [cytosol] + H+ [cytosol] + Phosphate [cytosol] + Phosphatidylethanolamine (dioctadecanoyl, n-C18:0) [periplasm]
   Genes: GDIA_RS16570 or GDIA_RS15125

71. Phosphatidylethanolamine transport via ABC system (n-C18:1, periplasm) (PE181abcpp)
   ATP [cytosol] + H2O [cytosol] + Phosphatidylethanolamine (dioctadec-11-enoyl, n-C18:1) [cytosol] → ADP [cytosol] + H+ [cytosol] + Phosphate [cytosol] + Phosphatidylethanolamine (dioctadec-11-enoyl, n-C18:1) [periplasm]
   Genes: GDIA_RS16570 or GDIA_RS15125

72. Phosphatidylglycerol transport via ABC system (n-C12:0, periplasm) (PG120abcpp)
   ATP [cytosol] + H2O [cytosol] + Phosphatidylglycerol (didodecanoyl, n-C12:0) [cytosol] → ADP [cytosol] + H+ [cytosol] + Phosphate [cytosol] + Phosphatidylglycerol (didodecanoyl, n-C12:0) [periplasm]
   Genes: GDIA_RS15125

73. Phosphatidylglycerol transport via ABC system (n-C14:0, periplasm) (PG140abcpp)
   ATP [cytosol] + H2O [cytosol] + Phosphatidylglycerol (ditetradecanoyl, n-C14:0) [cytosol] → ADP [cytosol] + H+ [cytosol] + Phosphate [cytosol] + Phosphatidylglycerol (ditetradecanoyl, n-C14:0) [periplasm]
   Genes: GDIA_RS15125

74. Phosphatidylglycerol transport via ABC system (n-C14:1, periplasm) (PG141abcpp)
   ATP [cytosol] + H2O [cytosol] + Phosphatidylglycerol (ditetradec-7-enoyl, n-C14:1) [cytosol] → ADP [cytosol] + H+ [cytosol] + Phosphate [cytosol] + Phosphatidylglycerol (ditetradec-7-enoyl, n-C14:1) [periplasm]
   Genes: GDIA_RS15125

75. Phosphatidylglycerol transport via ABC system (n-C16:0, periplasm) (PG160abcpp)
   ATP [cytosol] + H2O [cytosol] + Phosphatidylglycerol (dihexadecanoyl, n-C16:0) [cytosol] → ADP [cytosol] + H+ [cytosol] + Phosphate [cytosol] + Phosphatidylglycerol (dihexadecanoyl, n-C16:0) [periplasm]
   Genes: GDIA_RS15125

76. Phosphatidylglycerol transport via ABC system (n-C16:1, periplasm) (PG161abcpp)
   ATP [cytosol] + H2O [cytosol] + Phosphatidylglycerol (dihexadec-9-enoyl, n-C16:1) [cytosol] → ADP [cytosol] + H+ [cytosol] + Phosphate [cytosol] + Phosphatidylglycerol (dihexadec-9-enoyl, n-C16:1) [periplasm]
   Genes: GDIA_RS15125

77. Phosphatidylglycerol transport via ABC system (n-C18:0, periplasm) (PG180abcpp)
   ATP [cytosol] + H2O [cytosol] + Phosphatidylglycerol (dioctadecanoyl, n-C18:0) [cytosol] → ADP [cytosol] + H+ [cytosol] + Phosphate [cytosol] + Phosphatidylglycerol (dioctadecanoyl, n-C18:0) [periplasm]
   Genes: GDIA_RS15125

78. Phosphatidylglycerol transport via ABC system (n-C18:1, periplasm) (PG181abcpp)
   ATP [cytosol] + H2O [cytosol] + Phosphatidylglycerol (dioctadec-11-enoyl, n-C18:1) [cytosol] → ADP [cytosol] + H+ [cytosol] + Phosphate [cytosol] + Phosphatidylglycerol (dioctadec-11-enoyl, n-C18:1) [periplasm]
   Genes: GDIA_RS15125

79. Phosphatidylglycerophosphate transport via ABC system (n-C12:0, periplasm) (PGP120abcpp)
   ATP [cytosol] + H2O [cytosol] + Phosphatidylglycerophosphate (didodecanoyl, n-C12:0) [cytosol] → ADP [cytosol] + H+ [cytosol] + Phosphate [cytosol] + Phosphatidylglycerophosphate (didodecanoyl, n-C12:0) [periplasm]
   Genes: GDIA_RS16570 or GDIA_RS15125

80. Phosphatidylglycerophosphate transport via ABC system (n-C14:0, periplasm) (PGP140abcpp)
   ATP [cytosol] + H2O [cytosol] + Phosphatidylglycerophosphate (ditetradecanoyl, n-C14:0) [cytosol] → ADP [cytosol] + H+ [cytosol] + Phosphate [cytosol] + Phosphatidylglycerophosphate (ditetradecanoyl, n-C14:0) [periplasm]
   Genes: GDIA_RS15125

81. Phosphatidylglycerophosphate transport via ABC system (n-C14:1, periplasm) (PGP141abcpp)
   ATP [cytosol] + H2O [cytosol] + Phosphatidylglycerophosphate (ditetradec-7-enoyl, n-C14:1) [cytosol] → ADP [cytosol] + H+ [cytosol] + Phosphate [cytosol] + Phosphatidylglycerophosphate (ditetradec-7-enoyl, n-C14:1) [periplasm]
   Genes: GDIA_RS15125

82. Phosphatidylglycerophosphate transport via ABC system (n-C16:0, periplasm) (PGP160abcpp)
   ATP [cytosol] + H2O [cytosol] + Phosphatidylglycerophosphate (dihexadecanoyl, n-C16:0) [cytosol] → ADP [cytosol] + H+ [cytosol] + Phosphate [cytosol] + Phosphatidylglycerophosphate (dihexadecanoyl, n-C16:0) [periplasm]
   Genes: GDIA_RS16570 or GDIA_RS15125

83. Phosphatidylglycerophosphate transport via ABC system (n-C16:1, periplasm) (PGP161abcpp)
   ATP [cytosol] + H2O [cytosol] + Phosphatidylglycerophosphate (dihexadec-9-enoyl, n-C16:1) [cytosol] → ADP [cytosol] + H+ [cytosol] + Phosphate [cytosol] + Phosphatidylglycerophosphate (dihexadec-9-enoyl, n-C16:1) [periplasm]
   Genes: GDIA_RS16570 or GDIA_RS15125

84. Phosphatidylglycerophosphate transport via ABC system (n-C18:0, periplasm) (PGP180abcpp)
   ATP [cytosol] + H2O [cytosol] + Phosphatidylglycerophosphate (dioctadecanoyl, n-C18:0) [cytosol] → ADP [cytosol] + H+ [cytosol] + Phosphate [cytosol] + Phosphatidylglycerophosphate (dioctadecanoyl, n-C18:0) [periplasm]
   Genes: GDIA_RS16570 or GDIA_RS15125

85. Phosphatidylglycerophosphate transport via ABC system (n-C18:1, periplasm) (PGP181abcpp)
   ATP [cytosol] + H2O [cytosol] + Phosphatidylglycerophosphate (dioctadec-11-enoyl, n-C18:1) [cytosol] → ADP [cytosol] + H+ [cytosol] + Phosphate [cytosol] + Phosphatidylglycerophosphate (dioctadec-11-enoyl, n-C18:1) [periplasm]
   Genes: GDIA_RS16570 or GDIA_RS15125

86. L-phenylalanine reversible transport via proton symport (periplasm) (PHEt2rpp)
   H+ [periplasm] + L-Phenylalanine [periplasm] ⇌ H+ [cytosol] + L-Phenylalanine [cytosol]
   Genes: WP_012228565.1 or GDIA_RS10175

87. Na+/Propionate symporter (periplasm) (PPAt4pp)
   Sodium [periplasm] + Propionate (n-C3:0) [periplasm] → Sodium [cytosol] + Propionate (n-C3:0) [cytosol]

88. L-proline reversible transport via proton symport (periplasm) (PROt2rpp)
   H+ [periplasm] + L-Proline [periplasm] ⇌ H+ [cytosol] + L-Proline [cytosol]
   Genes: GDIA_RS03775 or WP_012554291.1 or WP_081434698.1

89. Putrescine transport via ABC system (periplasm) (PTRCabcpp), EC 3.6.3.31
   ATP [cytosol] + H2O [cytosol] + Putrescine [periplasm] → ADP [cytosol] + H+ [cytosol] + Phosphate [cytosol] + Putrescine [cytosol]
   Genes: WP_012553981.1

90. D-ribose transport via ABC system (periplasm) (RIBabcpp), EC 3.6.3.17
   ATP [cytosol] + H2O [cytosol] + D-Ribose [periplasm] → ADP [cytosol] + H+ [cytosol] + Phosphate [cytosol] + D-Ribose [cytosol]
   Genes: GDIA_RS04165

91. Shikimate transport in via proton symport (periplasm) (SKMt2pp)
   H+ [periplasm] + Shikimate [periplasm] → H+ [cytosol] + Shikimate [cytosol]
   Genes: WP_012222431.1

92. Sulfite transport via ABC system (periplasm) (SO3abcpp)
   ATP [cytosol] + H2O [cytosol] + Sulfite [periplasm] → ADP [cytosol] + H+ [cytosol] + Phosphate [cytosol] + Sulfite [cytosol]
   Genes: GDIA_RS07240 and GDIA_RS07225 and GDIA_RS07230 and cysT

93. Succinate transport via proton symport (2 H) (periplasm) (SUCCt2_2pp)
   2 H+ [periplasm] + Succinate [periplasm] → 2 H+ [cytosol] + Succinate [cytosol]
   Genes: GDIA_RS13640

94. D Tartrate facilitated transport periplasm (TARTRDtpp)
   D-tartrate [periplasm] ⇌ D-tartrate [cytosol]

95. Taurine transport via ABC system (periplasm) (TAURabcpp), EC 3.6.3.36
   ATP [cytosol] + H2O [cytosol] + Taurine [periplasm] → ADP [cytosol] + H+ [cytosol] + Phosphate [cytosol] + Taurine [cytosol]

96. L-tryptophan reversible transport via proton symport (periplasm) (TRPt2rpp)
   H+ [periplasm] + L-Tryptophan [periplasm] ⇌ H+ [cytosol] + L-Tryptophan [cytosol]
   Genes: WP_012228565.1

97. L-tyrosine reversible transport via proton symport (periplasm) (TYRt2rpp)
   H+ [periplasm] + L-Tyrosine [periplasm] ⇌ H+ [cytosol] + L-Tyrosine [cytosol]
   Genes: WP_012228565.1 or GDIA_RS10175

98. Urea transport via facilitate diffusion (periplasm) (UREAtpp)
   Urea [periplasm] ⇌ Urea [cytosol]
   Genes: GDIA_RS11765

99. D-xylose transport via ABC system (periplasm) (XYLabcpp)
   ATP [cytosol] + H2O [cytosol] + D-Xylose [periplasm] → ADP [cytosol] + H+ [cytosol] + Phosphate [cytosol] + D-Xylose [cytosol]
   Genes: WP_012226552.1 and GDIA_RS03805 and GDIA_RS03810

100. D-xylose transport in via proton symport (periplasm) (XYLt2pp)
   H+ [periplasm] + D-Xylose [periplasm] → H+ [cytosol] + D-Xylose [cytosol]
   Genes: GDIA_RS16310

101. 4-aminobutyrate transport in via proton symport (periplasm) (ABUTt2pp)
   4-Aminobutanoate [periplasm] + H+ [periplasm] → 4-Aminobutanoate [cytosol] + H+ [cytosol]
   Genes: GDIA_RS02265

102. 4-aminobutyrate/glutamate antiport (periplasm) (GLUABUTt7pp)
   4-Aminobutanoate [cytosol] + L-Glutamate [periplasm] ⇌ L-Glutamate [cytosol] + 4-Aminobutanoate [periplasm]

103. L-arabinose transport via proton symport (periplasm) (ARBt2rpp)
   L-Arabinose [periplasm] + H+ [periplasm] ⇌ L-Arabinose [cytosol] + H+ [cytosol]
   Genes: GDIA_RS09845

104. L-arabinose transport via proton antiport (periplasm) (ARBt3ipp)
   L-Arabinose [cytosol] + H+ [periplasm] → H+ [cytosol] + L-Arabinose [periplasm]
   Genes: GDIA_RS03120

105. L-arginine transport via ABC system (periplasm) (ARGabcpp), EC 3.6.3.21
   ATP [cytosol] + H2O [cytosol] + L-Arginine [periplasm] → ADP [cytosol] + L-Arginine [cytosol] + H+ [cytosol] + Phosphate [cytosol]
   Genes: GDIA_RS10385 and GDIA_RS10390

106. L-arginine transport out via proton antiport (cytoplasm to periplasm) (ARGt3pp)
   L-Arginine [cytosol] + H+ [periplasm] → H+ [cytosol] + L-Arginine [periplasm]
   Genes: GDIA_RS06975

107. D-carnitine outward transport (H+ antiport) (CRNDt2rpp)
   D-Carnitine [periplasm] + H+ [periplasm] ⇌ D-Carnitine [cytosol] + H+ [cytosol]
   Genes: GDIA_RS03775 or WP_012554291.1

108. L-carnitine/D-carnitine antiporter (periplasm) (CRNt8pp)
   D-Carnitine [cytosol] + L-Carnitine [periplasm] → L-Carnitine [cytosol] + D-Carnitine [periplasm]

109. D-arabinose transport via proton symport (periplasm) (DARBt2rpp)
   H+ [periplasm] + D Arabinose [periplasm] → H+ [cytosol] + D Arabinose [cytosol]
   Genes: GDIA_RS09845

110. D-arabinose transport via proton antiport (periplasm) (DARBt3ipp)
   H+ [periplasm] + D Arabinose [cytosol] → H+ [cytosol] + D Arabinose [periplasm]
   Genes: GDIA_RS04305 or GDIA_RS03120

111. Glutathione export via ABC system (cytoplasm to periplasm) (GTHRDabc2pp)
   ATP [cytosol] + Reduced glutathione [cytosol] + H2O [cytosol] → ADP [cytosol] + H+ [cytosol] + Phosphate [cytosol] + Reduced glutathione [periplasm]
   Genes: (WP_012553299.1 and cydC) or (cydD and cydC)

112. Reduced glutathione via ABC system (periplasm) (GTHRDabcpp)
   ATP [cytosol] + H2O [cytosol] + Reduced glutathione [periplasm] → ADP [cytosol] + Reduced glutathione [cytosol] + H+ [cytosol] + Phosphate [cytosol]
   Genes: (GDIA_RS11665 and GDIA_RS11670 and GDIA_RS07695 and GDIA_RS07700) or (GDIA_RS11665 and GDIA_RS07685 and GDIA_RS07695 and GDIA_RS07700)

113. Indole transport via proton symport, irreversible (periplasm) (INDOLEt2pp)
   H+ [cytosol] + Indole [cytosol] → H+ [periplasm] + Indole [periplasm]
   Genes: GDIA_RS04720 or WP_081434721.1 or (GDIA_RS10060 and WP_081434721.1) or (GDIA_RS10060 and WP_012554441.1 and WP_081434721.1)

114. Indole transport via proton symport, reversible (periplasm) (INDOLEt2rpp)
   H+ [periplasm] + Indole [periplasm] ⇌ H+ [cytosol] + Indole [cytosol]

115. Lactose transport via proton aniport (periplasm) (LCTSt3ipp)
   Lactose [cytosol] + H+ [periplasm] → H+ [cytosol] + Lactose [periplasm]
   Genes: GDIA_RS03120

116. Lactose transport via proton symport (periplasm) (LCTStpp)
   H+ [periplasm] + Lactose [periplasm] ⇌ H+ [cytosol] + Lactose [cytosol]

117. L-lysine transport via ABC system (periplasm) (LYSabcpp), EC 3.6.3.21
   ATP [cytosol] + H2O [cytosol] + L-Lysine [periplasm] → ADP [cytosol] + H+ [cytosol] + L-Lysine [cytosol] + Phosphate [cytosol]
   Genes: GDIA_RS10385 and GDIA_RS10390

118. L-lysine transport out via proton antiport (cytoplasm to periplasm) (LYSt3pp)
   L-Lysine [cytosol] + H+ [periplasm] → H+ [cytosol] + L-Lysine [periplasm]
   Genes: GDIA_RS04130 or GDIA_RS06975

119. Melibiose transport in via symport (periplasm) (MELIBt2pp)
   H+ [periplasm] + Melibiose [periplasm] → H+ [cytosol] + Melibiose [cytosol]

120. Melibiose transport in via antiport (periplasm) (MELIBt3ipp)
   Melibiose [cytosol] + H+ [periplasm] → H+ [cytosol] + Melibiose [periplasm]
   Genes: GDIA_RS03120

121. L-threonine efflux transport via proton antiport (periplasm) (THRt2pp)
   L-Threonine [cytosol] + H+ [periplasm] → H+ [cytosol] + L-Threonine [periplasm]
   Genes: GDIA_RS10950

122. L-threonine  via sodium symport (periplasm) (THRt4pp)
   Sodium [periplasm] + L-Threonine [periplasm] → Sodium [cytosol] + L-Threonine [cytosol]